Chlorella Ohadii GEM (fayazsoleymani/c_ohadii_GEM): inosine-5'-phosphate biosynthesis II
Organism: Chlorella ohadii
5 reactions and 4 genes.
The model file names no subsystems; reactions are grouped by the subsystem or pathway that their identifiers have in BiGG, VMH, KEGG or MetaCyc, so a group may be only a fragment of its pathway.

reaction | equation | compartment | EC | gene rule | PMID
AICARTRANSFORM-RXN: phosphoribosylaminoimidazolecarboxamide formyltransferase;aminoimidazole carboxamide ribonucleotide formyltransferase;AICAR transformylase | 5-amino-1-(5-phospho-D-ribosyl)imidazole-4-carboxamide [mitochondrion] + FORMYL-THF-GLU-N [mitochondrion] + 3.28897e-05 prot_KAI7840079.1 [0] => 5-formamido-1-(5-phospho-D-ribosyl)-imidazole-4-carboxamide [mitochondrion] + THF-GLU-N [mitochondrion] | several | 2.1.2.3 | KAI7839570.1 | -
IMPCYCLOHYDROLASE-RXN_r: inosine monophosphate cyclohydrolase;IMP cyclohydrolase | 5-formamido-1-(5-phospho-D-ribosyl)-imidazole-4-carboxamide => H2O + IMP | mitochondrion | 3.5.4.10 | KAI7839570.1 | -
AICARSYN-RXN: 5'-phosphoribosyl-4-(N-succinocarboxamide)-5-aminoimidazole lyase;SAICAR lyase;adenylosuccinate lyase | 5'-phosphoribosyl-4-(N-succinocarboxamide)-5-aminoimidazole [chloroplast] + 6.91655e-05 prot_KAI7842955.1 [0] => 5-amino-1-(5-phospho-D-ribosyl)imidazole-4-carboxamide [chloroplast] + fumarate [chloroplast] | several | 4.3.2.2 | KAI7842282.1 | -
SAICARSYN-RXN: phosphoribosylaminoimidazole-succinocarboxamide synthase;phosphoribosylamidoimidazole-succinocarboxamide synthetase | L-aspartate [cytoplasm] + 5-amino-1-(5-phospho-D-ribosyl)imidazole-4-carboxylate [cytoplasm] + ATP [cytoplasm] + 0.000110464 prot_KAI7844455.1 [0] => phosphate [cytoplasm] + H+ [cytoplasm] + ADP [cytoplasm] + 5'-phosphoribosyl-4-(N-succinocarboxamide)-5-aminoimidazole [cytoplasm] | several | 6.3.2.6 | KAI7837262.1 | -
AIRCARBOXY-RXN_r: phosphoribosylaminoimidazole carboxylase | 5-amino-1-(5-phospho-beta-D-ribosyl)imidazole + CO2 => 2 H+ + 5-amino-1-(5-phospho-D-ribosyl)imidazole-4-carboxylate | extracellular | 4.1.1.21 | KAI7840235.1 | -

Genes: KAI7839570.1, KAI7842282.1, KAI7837262.1, KAI7840235.1